# Arginine biosynthesis - Achromobacter spanius
KEGG pathway asw00220
Organism: Achromobacter spanius (Prokaryotes > Bacteria > Betaproteobacteria > Achromobacter)
Projected from a reference pathway through KEGG orthologs, so not all of it need apply to this organism.
Class: Metabolism > Amino acid metabolism

Ornithine biosynthesis, glutamate => ornithine (module M00028, complete in this genome):
1) L-Glutamate => N-Acetyl-L-glutamate. Acetyl-CoA + L-Glutamate <=> CoA + N-Acetyl-L-glutamate (R00259, EC 2.3.1.1). Catalysed by glutamate N-acetyltransferase / amino-acid N-acetyltransferase: argJ (CVS48_03495); amino-acid N-acetyltransferase: CVS48_26185.
2) N-Acetyl-L-glutamate => N-Acetyl-L-glutamate 5-phosphate. ATP + N-Acetyl-L-glutamate <=> ADP + N-Acetyl-L-glutamate 5-phosphate (R02649, EC 2.7.2.8). Catalysed by acetylglutamate kinase: argB (CVS48_07675).
3) N-Acetyl-L-glutamate 5-phosphate => N-Acetyl-L-glutamate 5-semialdehyde. N-Acetyl-L-glutamate 5-semialdehyde + Orthophosphate + NADP+ <=> N-Acetyl-L-glutamate 5-phosphate + NADPH + H+ (R03443, EC 1.2.1.38). Catalysed by N-acetyl-gamma-glutamyl-phosphate reductase: CVS48_03005, argC (CVS48_17970).
4) N-Acetyl-L-glutamate 5-semialdehyde => N-Acetylornithine. N-Acetylornithine + 2-Oxoglutarate <=> N-Acetyl-L-glutamate 5-semialdehyde + L-Glutamate (R02283, EC 2.6.1.11). Catalysed by acetylornithine/N-succinyldiaminopimelate aminotransferase: CVS48_05660, CVS48_26340.
5) N-Acetylornithine => L-Ornithine. N-Acetylornithine + H2O <=> Acetate + L-Ornithine (R00669, EC 3.5.1.16). Catalysed by acetylornithine deacetylase: CVS48_12400, CVS48_13370, argE (CVS48_28405). Alternatively: N-Acetylornithine + L-Glutamate <=> L-Ornithine + N-Acetyl-L-glutamate (R02282, EC 2.3.1.35). Catalysed by glutamate N-acetyltransferase / amino-acid N-acetyltransferase: argJ.

Arginine biosynthesis, ornithine => arginine (module M00844, complete in this genome):
1) Carbamoyl phosphate + L-Ornithine => L-Citrulline. Carbamoyl phosphate + L-Ornithine <=> Orthophosphate + L-Citrulline (R01398, EC 2.1.3.3). Catalysed by ornithine carbamoyltransferase: argF (CVS48_26345).
2) L-Citrulline + L-Aspartate => N-(L-Arginino)succinate. ATP + L-Citrulline + L-Aspartate <=> AMP + Diphosphate + N-(L-Arginino)succinate (R01954, EC 6.3.4.5). Catalysed by argininosuccinate synthase: CVS48_26380.
3) N-(L-Arginino)succinate => L-Arginine + Fumarate. N-(L-Arginino)succinate <=> Fumarate + L-Arginine (R01086, EC 4.3.2.1). Catalysed by argininosuccinate lyase: CVS48_10050, argH (CVS48_16115), argH (CVS48_16370).

Ornithine-ammonia cycle (module M00978, partly present):
1) Ammonia => L-Glutamine. ATP + L-Glutamate + Ammonia <=> ADP + Orthophosphate + L-Glutamine (R00253, EC 6.3.1.2). Catalysed by glutamine synthetase: CVS48_06205.
2) L-Glutamine => Carbamoyl phosphate. 2 ATP + L-Glutamine + HCO3- + H2O <=> 2 ADP + Orthophosphate + L-Glutamate + Carbamoyl phosphate (R00575, EC 6.3.5.5). Catalysed by carbamoyl-phosphate synthase large subunit: carB (CVS48_13795); carbamoyl-phosphate synthase small subunit: CVS48_13790.
3) Carbamoyl phosphate => L-Citrulline. Reaction R01398 (argF), as in step 1 of module M00844.
4) L-Citrulline => N-(L-Arginino)succinate. Reaction R01954 (CVS48_26380), as in step 2 of module M00844.
5) N-(L-Arginino)succinate => L-Arginine. Reaction R01086 (CVS48_10050, argH), as in step 3 of module M00844.
6) L-Arginine => CO2 + Ammonia. Reaction R13308. No gene is listed for this step.

Further reactions:
  N-Acetyl-L-citrulline => L-Citrulline. N-Acetyl-L-citrulline + H2O <=> Acetate + L-Citrulline (R09107, EC 3.5.1.16). Catalysed by acetylornithine deacetylase: CVS48_12400, CVS48_13370, argE.
  L-Arginine => L-Ornithine + Urea. L-Arginine + H2O <=> L-Ornithine + Urea (R00551, EC 3.5.3.1). Catalysed by arginase: rocF (CVS48_19195).
  L-Glutamate <=> Ammonia. L-Glutamate + NAD+ + H2O <=> 2-Oxoglutarate + Ammonia + NADH + H+ (R00243, EC 1.4.1.3). Catalysed by glutamate dehydrogenase (NAD(P)+): CVS48_17340.
  L-Glutamate <=> Ammonia. L-Glutamate + NADP+ + H2O <=> 2-Oxoglutarate + Ammonia + NADPH + H+ (R00248, EC 1.4.1.3, 1.4.1.4). Catalysed by glutamate dehydrogenase (NAD(P)+): CVS48_17340; glutamate dehydrogenase (NADP+): CVS48_07595.
  L-Glutamine => Ammonia. L-Glutamine + H2O <=> L-Glutamate + Ammonia (R00256, EC 6.3.5.5). Catalysed by carbamoyl-phosphate synthase large subunit: carB; carbamoyl-phosphate synthase small subunit: CVS48_13790.
  Urea <=> Urea-1-carboxylate. ATP + Urea + HCO3- <=> ADP + Orthophosphate + Urea-1-carboxylate (R00774, EC 6.3.4.6). Catalysed by urea/guanidine carboxylase: uca (CVS48_12665).
  Urea-1-carboxylate => CO2. Urea-1-carboxylate + H2O <=> 2 CO2 + 2 Ammonia (R00005, EC 3.5.1.54). Catalysed by allophanate hydrolase: atzF (CVS48_12660).
  2-Oxoglutarate => L-Glutamate. L-Aspartate + 2-Oxoglutarate <=> Oxaloacetate + L-Glutamate (R00355, EC 2.6.1.1). Catalysed by aspartate aminotransferase: CVS48_03290, CVS48_17890, CVS48_18070, CVS48_20250.

Modules complete in this genome:
  Ornithine biosynthesis, glutamate => ornithine (M00028)
  Arginine biosynthesis, ornithine => arginine (M00844)
